EMBL GEMs Rhodococcus defluvii Ca11: Cofactor and Prosthetic Group Biosynthesis
Organism: Rhodococcus defluvii Ca11
126 reactions and 117 genes.
The model file names no subsystems; reactions are grouped by the subsystem or pathway that their identifiers have in BiGG, VMH, KEGG or MetaCyc, so a group may be only a fragment of its pathway.

1. 4-amino-4-deoxychorismate synthase, EC 2.6.1.85
   Chorismate + L-Glutamine -> 4-amino-4-deoxychorismate + L-Glutamate  (cytosol)
   Genes: WP_031939429.1 and WP_031940081.1

2. 4-aminobenzoate synthase, EC 4.1.3.38
   4-amino-4-deoxychorismate -> 4-Aminobenzoate + H+ + Pyruvate  (cytosol)
   Genes: WP_031936452.1 or WP_031940225.1

3. Dihydropteroate synthase, EC 2.5.1.15
   4-Aminobenzoate + 6-hydroxymethyl-dihydropterin pyrophosphate -> Dihydropteroate + Diphosphate  (cytosol)
   Genes: WP_031939943.1 or WP_081880775.1

4. Dihydrofolate synthase, EC 6.3.2.17
   ATP + Dihydropteroate + L-Glutamate -> ADP + 7,8-Dihydrofolate + H+ + Phosphate  (cytosol)
   Genes: WP_031938329.1

5. Dihydrofolate reductase, EC 1.5.1.3
   7,8-Dihydrofolate + H+ + NADPH <-> NADP+ + 5,6,7,8-Tetrahydrofolate  (cytosol)
   Genes: WP_031938734.1

6. 1-deoxy-D-xylulose 5-phosphate synthase, EC 2.2.1.7
   Glyceraldehyde 3-phosphate + H+ + Pyruvate -> CO2 + 1-deoxy-D-xylulose 5-phosphate  (cytosol)
   Genes: WP_031939697.1

7. 1-deoxy-D-xylulose reductoisomerase, EC 1.1.1.267
   1-deoxy-D-xylulose 5-phosphate + H+ + NADPH -> 2-C-methyl-D-erythritol 4-phosphate + NADP+  (cytosol)
   Genes: WP_031939986.1

8. 2-C-methyl-D-erythritol 4-phosphate cytidylyltransferase, EC 2.7.7.60
   2-C-methyl-D-erythritol 4-phosphate + CTP + H+ -> 4-(cytidine 5'-diphospho)-2-C-methyl-D-erythritol + Diphosphate  (cytosol)
   Genes: WP_031939506.1

9. 4-(cytidine 5'-diphospho)-2-C-methyl-D-erythritol kinase, EC 2.7.1.148
   4-(cytidine 5'-diphospho)-2-C-methyl-D-erythritol + ATP -> 2-phospho-4-(cytidine 5'-diphospho)-2-C-methyl-D-erythritol + ADP + H+  (cytosol)
   Genes: WP_031940063.1

10. 2-C-methyl-D-erythritol 2,4-cyclodiphosphate synthase, EC 4.6.1.12
   2-phospho-4-(cytidine 5'-diphospho)-2-C-methyl-D-erythritol -> 2-C-methyl-D-erythritol 2,4-cyclodiphosphate + CMP  (cytosol)
   Genes: WP_031939507.1

11. 2C-methyl-D-erythritol 2,4 cyclodiphosphate dehydratase
   2-C-methyl-D-erythritol 2,4-cyclodiphosphate + NADH -> 1-hydroxy-2-methyl-2-(E)-butenyl 4-diphosphate + H2O + NAD+  (cytosol)
   Genes: WP_031937731.1 or WP_031939988.1

12. 1-hydroxy-2-methyl-2-(E)-butenyl 4-diphosphate reductase (dmpp), EC 1.17.1.2
   H+ + 1-hydroxy-2-methyl-2-(E)-butenyl 4-diphosphate + NADH -> Dimethylallyl diphosphate + H2O + NAD+  (cytosol)
   Genes: WP_031938912.1 or WP_031939385.1

13. Dimethylallyltranstransferase, EC 2.5.1.1
   Dimethylallyl diphosphate + Isopentenyl diphosphate -> Geranyl diphosphate + Diphosphate  (cytosol)
   Genes: WP_031937068.1 or WP_031937654.1

14. Geranyltranstransferase, EC 2.5.1.10
   Geranyl diphosphate + Isopentenyl diphosphate -> Farnesyl diphosphate + Diphosphate  (cytosol)
   Genes: WP_031937065.1 or WP_031937550.1 or WP_031937654.1

15. Octaprenyl pyrophosphate synthase, EC 2.5.1.90
   Farnesyl diphosphate + 5 Isopentenyl diphosphate -> All-trans-Octaprenyl diphosphate + 5 Diphosphate  (cytosol)
   Genes: WP_031937654.1

16. 1,4-dihydroxy-2-naphthoate octaprenyltransferase
   1,4-Dihydroxy-2-naphthoate + All-trans-Octaprenyl diphosphate -> 2-Demethylmenaquinone 8 + CO2 + H+ + Diphosphate  (cytosol)
   Genes: WP_031937628.1

17. S-adenosylmethione:2-demethylmenaquinone methyltransferase
   2-Demethylmenaquinone 8 + S-Adenosyl-L-methionine -> S-Adenosyl-L-homocysteine + H+ + Menaquinone 8  (cytosol)
   Genes: WP_031937269.1 or WP_031940319.1

18. Isopentenyl-diphosphate D-isomerase, EC 5.3.3.2
   Isopentenyl diphosphate <-> Dimethylallyl diphosphate  (cytosol)
   Genes: WP_031936913.1

19. 1-hydroxy-2-methyl-2-(E)-butenyl 4-diphosphate reductase (ipdp), EC 1.17.1.2
   H+ + 1-hydroxy-2-methyl-2-(E)-butenyl 4-diphosphate + NADH -> H2O + Isopentenyl diphosphate + NAD+  (cytosol)
   Genes: WP_031938912.1 or WP_031939385.1

20. Pyridoxine 5'-phosphate synthase
   1-deoxy-D-xylulose 5-phosphate + NAD+ + O-Phospho-4-hydroxy-L-threonine -> CO2 + H+ + 2 H2O + NADH + Pyridoxine 5'-phosphate + Phosphate  (cytosol)

21. Pyridoxine 5'-phosphate oxidase, EC 1.4.3.5
   O2 + Pyridoxine 5'-phosphate -> Hydrogen peroxide + Pyridoxal 5'-phosphate  (cytosol)
   Genes: WP_031938860.1 or WP_031940059.1

22. Alanine transaminase
   L-Alanine + Pyridoxal 5'-phosphate -> Pyridoxamine 5'-phosphate + Pyruvate  (cytosol)

23. Hypothetical enyme, EC 3.1.3.74
   H2O + Pyridoxamine 5'-phosphate -> Phosphate + Pyridoxamine  (cytosol)
   Genes: WP_031938127.1

24. Pyridoxamine 5'-phosphate oxidase, EC 1.4.3.5
   H2O + O2 + Pyridoxamine 5'-phosphate -> Hydrogen peroxide + Ammonium + Pyridoxal 5'-phosphate  (cytosol)
   Genes: WP_031938860.1

25. Pyridoxal 5-phosphate phosphatase, EC 3.1.3.74
   H2O + Pyridoxal 5'-phosphate -> Phosphate + Pyridoxal  (cytosol)
   Genes: WP_031936519.1 or WP_031938127.1 or WP_031940782.1

26. Pyridoxal kinase, EC 2.7.1.35
   ATP + Pyridoxal -> ADP + H+ + Pyridoxal 5'-phosphate  (cytosol)

27. Pyridoxine 5-phosphate phosphatase, EC 3.1.3.74
   H2O + Pyridoxine 5'-phosphate -> Phosphate + Pyridoxine  (cytosol)
   Genes: WP_031936519.1 or WP_031938127.1

28. Pyridoxine kinase, EC 2.7.1.35
   ATP + Pyridoxine -> ADP + H+ + Pyridoxine 5'-phosphate  (cytosol)

29. Thiazole phosphate synthesis
   ATP + L-Cysteine + 1-deoxy-D-xylulose 5-phosphate + L-Tyrosine -> 4-Methyl-5-(2-phosphoethyl)-thiazole + L-Alanine + AMP + CO2 + H+ + H2O + Diphosphate + 4-Hydroxy-benzyl alcohol  (cytosol)
   Genes: WP_031938103.1 or WP_031938105.1

30. Thiamine-phosphate diphosphorylase, EC 2.5.1.3
   2-Methyl-4-amino-5-hydroxymethylpyrimidine diphosphate + 4-Methyl-5-(2-phosphoethyl)-thiazole + H+ -> Diphosphate + Thiamin monophosphate  (cytosol)
   Genes: WP_031938106.1

31. Thiamine-phosphate kinase, EC 2.7.4.16
   ATP + Thiamin monophosphate -> ADP + Thiamine diphosphate  (cytosol)
   Genes: WP_081880877.1

32. 2-oxoglutarate decarboxylase, EC 4.1.1.71
   2-Oxoglutarate + H+ + Thiamine diphosphate -> CO2 + Succinate semialdehyde-thiamin diphosphate anion  (cytosol)
   Genes: WP_031937649.1

33. 2-succinyl-6-hydroxy-2,4-cyclohexadiene 1-carboxylate synthase
   Isochorismate + Succinate semialdehyde-thiamin diphosphate anion -> 2-Succinyl-6-hydroxy-2,4-cyclohexadiene-1-carboxylate + Pyruvate + Thiamine diphosphate  (cytosol)
   Genes: WP_031937649.1

34. O-succinylbenzoate-CoA synthase, EC 4.2.1.113
   2-Succinyl-6-hydroxy-2,4-cyclohexadiene-1-carboxylate -> H2O + O-Succinylbenzoate  (cytosol)
   Genes: WP_031937645.1

35. O-succinylbenzoate-CoA ligase, EC 6.2.1.26
   ATP + CoA + O-Succinylbenzoate -> AMP + Diphosphate + O-Succinylbenzoyl-CoA  (cytosol)
   Genes: WP_031937635.1 or WP_031940467.1

36. Naphthoate synthase, EC 4.1.3.36
   O-Succinylbenzoyl-CoA -> CoA + 1,4-Dihydroxy-2-naphthoate  (cytosol)
   Genes: WP_031937643.1

37. Glutamyl-tRNA synthetase, EC 6.1.1.24
   ATP + L-Glutamate + TRNA (Glu) -> AMP + L-Glutamyl-tRNA(Glu) + Diphosphate  (cytosol)

38. Glutamyl-tRNA reductase, EC 1.2.1.70
   L-Glutamyl-tRNA(Glu) + H+ + NADPH -> L-Glutamate 1-semialdehyde + NADP+ + TRNA (Glu)  (cytosol)
   Genes: WP_031940187.1

39. Glutamate-1-semialdehyde aminotransferase, EC 5.4.3.8
   L-Glutamate 1-semialdehyde <-> 5-Amino-4-oxopentanoate  (cytosol)
   Genes: WP_031937609.1

40. Porphobilinogen synthase, EC 4.2.1.24
   2 5-Amino-4-oxopentanoate -> H+ + 2 H2O + Porphobilinogen  (cytosol)
   Genes: WP_031940190.1

41. Hydroxymethylbilane synthase, EC 4.3.1.8
   H2O + 4 Porphobilinogen -> Hydroxymethylbilane + 4 Ammonium  (cytosol)
   Genes: WP_031940188.1

42. Uroporphyrinogen-III synthase, EC 4.2.1.75
   Hydroxymethylbilane -> H2O + Uroporphyrinogen III  (cytosol)
   Genes: WP_031940189.1

43. Uroporphyrinogen methyltransferase, EC 2.1.1.107
   2 S-Adenosyl-L-methionine + Uroporphyrinogen III -> 2 S-Adenosyl-L-homocysteine + Dihydrosirohydrochlorin + H+  (cytosol)
   Genes: WP_031940147.1

44. Sirohydrochlorin dehydrogenase (NAD), EC 1.3.1.76
   Dihydrosirohydrochlorin + NAD+ -> H+ + NADH + Sirohydrochlorin  (cytosol)
   Genes: WP_031940147.1

45. Sirohydrochlorin ferrochelatase, EC 4.99.1.4
   Fe2+ + Sirohydrochlorin -> 3 H+ + Siroheme  (cytosol)
   Genes: WP_031940147.1

46. SHCHD3
   Dihydrosirohydrochlorin + NAD+ -> H+ + NADH + Sirohydrochlorin 2  (cytosol)
   Genes: WP_031940147.1

47. Uroporphyrinogen decarboxylase (uroporphyrinogen III), EC 4.1.1.37
   4 H+ + Uroporphyrinogen III -> 4 CO2 + Coproporphyrinogen III  (cytosol)
   Genes: WP_031940754.1

48. Coproporphyrinogen oxidase (O2 required), EC 1.3.3.3
   Coproporphyrinogen III + 2 H+ + O2 -> 2 CO2 + 2 H2O + Protoporphyrinogen IX  (cytosol)
   Genes: WP_051918744.1

49. Protoporphyrinogen oxidase (aerobic), EC 1.3.3.4
   1.5 O2 + Protoporphyrinogen IX -> 3 H2O + Protoporphyrin  (cytosol)
   Genes: WP_031938364.1 or WP_031940753.1

50. Ferrochelatase, EC 4.99.1.1
   Fe2+ + Protoporphyrin -> 2 H+ + Protoheme  (cytosol)
   Genes: WP_031937461.1

51. O-Phospho-4-hydroxy-L-threonine:2-oxoglutarate aminotransferase, EC 2.6.1.52
   L-Glutamate + 2-Oxo-3-hydroxy-4-phosphobutanoate <-> 2-Oxoglutarate + O-Phospho-4-hydroxy-L-threonine  (cytosol)
   Genes: WP_031938862.1

52. 4-Hydroxy-L-threonine synthase, EC 4.2.3.1
   H2O + O-Phospho-4-hydroxy-L-threonine -> 4-Hydroxy-L-threonine + Phosphate  (cytosol)
   Genes: WP_031938370.1

53. 4-Hydroxy-L-threonine kinase, EC 2.7.1
   4-Hydroxy-L-threonine + ATP -> ADP + H+ + O-Phospho-4-hydroxy-L-threonine  (cytosol)

54. S-adenosylmethione:2-demthylmenaquinole methyltransferase (menaquinone 8), EC 2.1.1.163
   2-Demethylmenaquinol 8 + S-Adenosyl-L-methionine -> S-Adenosyl-L-homocysteine + H+ + Menaquinol 8  (cytosol)
   Genes: WP_031937269.1

55. 4-amino-2-methyl-5-phosphomethylpyrimidine synthetase
   5-amino-1-(5-phospho-D-ribosyl)imidazole + H2O -> 4-Amino-2-methyl-5-phosphomethylpyrimidine + 2 Formate + 4 H+  (cytosol)

56. Phosphomethylpyrimidine kinase, EC 2.7.4.7
   4-Amino-2-methyl-5-phosphomethylpyrimidine + ATP -> 2-Methyl-4-amino-5-hydroxymethylpyrimidine diphosphate + ADP  (cytosol)
   Genes: WP_031940807.1

57. Aspartate 1-decarboxylase, EC 4.1.1.15
   L-Aspartate + H+ -> Beta-Alanine + CO2  (cytosol)
   Genes: WP_031939473.1

58. Pantothenate synthase, EC 6.3.2.1
   Beta-Alanine + ATP + (R)-Pantoate -> AMP + H+ + (R)-Pantothenate + Diphosphate  (cytosol)
   Genes: WP_031939472.1

59. Pantothenate kinase, EC 2.7.1.33
   ATP + (R)-Pantothenate -> D-4'-Phosphopantothenate + ADP + H+  (cytosol)
   Genes: WP_031937546.1 or WP_031939474.1

60. L-aspartate oxidase, EC 1.5.99
   L-Aspartate + Fumarate -> H+ + Iminoaspartate + Succinate  (cytosol)
   Genes: WP_031938007.1

61. Quinolinate synthase, EC 2.5.1.72
   Dihydroxyacetone phosphate + Iminoaspartate -> 2 H2O + Phosphate + Quinolinate  (cytosol)
   Genes: WP_031938008.1

62. Nicotinate-nucleotide diphosphorylase (carboxylating), EC 2.4.2.19
   2 H+ + 5-Phospho-alpha-D-ribose 1-diphosphate + Quinolinate -> CO2 + Nicotinate D-ribonucleotide + Diphosphate  (cytosol)
   Genes: WP_031938006.1

63. Biotin synthase (ala-L producing)
   L-Cysteine + Dethiobiotin -> L-Alanine + Biotin + 2 H+  (cytosol)
   Genes: WP_031938022.1

64. Biotin synthase, EC 2.8.1.6
   Dethiobiotin + 2 Sulfur <-> Biotin + Hydrogen sulfide  (cytosol)
   Genes: WP_031938022.1

65. Cobinamide adenyltransferase, EC 2.5.1.17
   ATP + Cobinamide + H+ <-> Adenosyl cobinamide + Inorganic triphosphate  (cytosol)
   Genes: WP_031940144.1

66. Cob(I)alamin adenosyltransferase, EC 2.5.1.17
   ATP + Cob(I)alamin + H+ <-> Adenosylcobalamin + Inorganic triphosphate  (cytosol)
   Genes: WP_031940144.1

67. Cobinamide adenyltransferase
   ATP + Cobinamide + H2O -> Adenosyl cobinamide + Phosphate + Diphosphate  (cytosol)

68. Cob(I)alamin adenosyltransferase, EC 2.5.1.17
   ATP + Cob(I)alamin + H2O -> Adenosylcobalamin + Phosphate + Diphosphate  (cytosol)

69. Cyclic pyranopterin monophosphate synthase, EC 4.1.99.18
   GTP + H2O -> Cyclic pyranopterin monophosphate + Diphosphate  (cytosol)
   Genes: (WP_031937716.1 and WP_031939022.1) or (WP_031939020.1 and WP_031939022.1)

70. Molybdopterin synthase
   Cyclic pyranopterin monophosphate + Cu2+ + 2 MoaD Protein with thiocarboxylate -> 5 H+ + 2 MoaD Protein with carboxylate + Molybdopterin  (cytosol)

71. Molybdopterin synthase sulfurylase
   ATP + H+ + MoaD Protein with carboxylate -> MoaD Protein with bound AMP + Diphosphate  (cytosol)

72. MoaD sulfuration (nadh, assumed)
   IscS with bound sulfur + MoaD Protein with bound AMP + NADH -> AMP + IscS sulfur acceptor protein + MoaD Protein with thiocarboxylate + NAD+  (cytosol)

73. ISC Cysteine desulfuration
   L-Cysteine + IscS sulfur acceptor protein -> L-Alanine + IscS with bound sulfur  (cytosol)
   Genes: WP_031938983.1

74. Molybdopterin adenylyltransferase, EC 2.7.7.75
   ATP + H+ + Molybdopterin -> Adenylated molybdopterin + Diphosphate  (cytosol)
   Genes: WP_031939022.1

75. Molybdenum cofactor synthase
   2 H+ + Molybdate + Adenylated molybdopterin -> AMP + Cu2+ + H2O + Molybdenum cofactor  (cytosol)
   Genes: WP_031939021.1 or WP_081880606.1

76. Molybdopterin cytidine dinucleotide synthase
   CTP + H+ + Molybdenum cofactor -> Molybdopterin cytosine dinucleotide + Diphosphate  (cytosol)
   Genes: WP_031936576.1

77. 3,4-Dihydroxy-2-butanone-4-phosphate synthase, EC 4.1.99.12
   D-Ribulose 5-phosphate -> 3,4-dihydroxy-2-butanone 4-phosphate + Formate + H+  (cytosol)

78. Riboflavin synthase, EC 2.5.1.78
   4-(1-D-Ribitylamino)-5-aminouracil + 3,4-dihydroxy-2-butanone 4-phosphate -> 6,7-Dimethyl-8-(1-D-ribityl)lumazine + 2 H2O + Phosphate  (cytosol)
   Genes: WP_031937516.1 and WP_031937518.1

79. Riboflavin synthase, EC 2.5.1.9
   2 6,7-Dimethyl-8-(1-D-ribityl)lumazine -> 4-(1-D-Ribitylamino)-5-aminouracil + Riboflavin  (cytosol)
   Genes: WP_031937516.1 and WP_031937518.1

80. Riboflavin kinase, EC 2.7.1.26
   ATP + Riboflavin -> ADP + FMN + H+  (cytosol)
   Genes: WP_031936903.1 or WP_051919154.1

81. FMN adenylyltransferase, EC 2.7.7.2
   ATP + FMN + H+ -> FAD + Diphosphate  (cytosol)
   Genes: WP_051919154.1

82. FMN reductase, EC 1.5.1.42
   FMN + H+ + NADH -> Reduced FMN + NAD+  (cytosol)
   Genes: WP_031936991.1 or WP_031937789.1 or WP_031938198.1 or WP_031940002.1

83. FMN reductase, EC 1.5.1.39
   FMN + H+ + NADPH -> Reduced FMN + NADP+  (cytosol)
   Genes: WP_031937789.1 or WP_031938198.1 or WP_031940002.1

84. Erythrose 4-phosphate dehydrogenase, EC 1.2.1.72
   D-Erythrose 4-phosphate + H2O + NAD+ <-> 4-Phospho-D-erythronate + 2 H+ + NADH  (cytosol)

85. Erythronate 4-phosphate (4per) dehydrogenase, EC 1.1.1.290
   4-Phospho-D-erythronate + NAD+ <-> H+ + NADH + 2-Oxo-3-hydroxy-4-phosphobutanoate  (cytosol)

86. FAD reductase, EC 1.5.1.45
   FAD + H+ + NADH -> FADH2 + NAD+  (cytosol)
   Genes: WP_031936526.1 or WP_031938198.1 or WP_031938706.1

87. Fe(III) reduction
   FADH2 + 2 Fe3+ -> FAD + 2 Fe2+ + 2 H+  (cytosol)
   Genes: WP_031938198.1

88. GDP diphosphokinase, EC 2.7.6.5
   ATP + GDP -> AMP + H+ + Guanosine 3',5'-bis(diphosphate)  (cytosol)

89. Guanosine-3',5'-bis(diphosphate) 3'-diphosphatase, EC 3.1.7.2
   H2O + Guanosine 3',5'-bis(diphosphate) -> GDP + Diphosphate  (cytosol)
   Genes: WP_031940021.1

90. Glutathione oxidoreductase, EC 1.8.1.7
   Oxidized glutathione + H+ + NADPH <-> 2 Reduced glutathione + NADP+  (cytosol)
   Genes: WP_031940140.1

91. Formaldehyde glutathione ligase (spontaneous), EC 4.4.1.22
   Formaldehyde + Reduced glutathione <-> Hydroxymethylglutathione  (cytosol)
   Genes: none (spontaneous)

92. Formaldehyde dehydrogenase, EC 1.1.1, 1.1.1.284
   Hydroxymethylglutathione + NAD+ <-> S-Formylglutathione + H+ + NADH  (cytosol)
   Genes: WP_031937739.1 or WP_031938252.1

93. S-Formylglutathione hydralase, EC 3.1.2.12
   S-Formylglutathione + H2O -> Formate + Reduced glutathione + H+  (cytosol)
   Genes: WP_031937553.1 or WP_031937877.1 or WP_031938340.1 or WP_031938525.1 or WP_081880785.1

94. GTP cyclohydrolase I, EC 3.5.4.16
   GTP + H2O -> 2-Amino-4-hydroxy-6-(erythro-1,2,3-trihydroxypropyl)dihydropteridine triphosphate + Formate + H+  (cytosol)
   Genes: WP_081880781.1

95. Dihydroneopterin triphosphate pyrophosphatase, EC 3.6.1.67
   2-Amino-4-hydroxy-6-(erythro-1,2,3-trihydroxypropyl)dihydropteridine triphosphate + H2O -> Dihydroneopterin monophosphate + H+ + Diphosphate  (cytosol)
   Genes: WP_031938315.1 or WP_031939376.1 or WP_031940411.1

96. Dihydroneopterin monophosphate dephosphorylase, EC 3.6.1.-
   Dihydroneopterin monophosphate + H2O -> Dihydroneopterin + Phosphate  (cytosol)
   Genes: WP_031938315.1 or WP_081880565.1

97. Dihydroneopterin aldolase reversible, EC 4.1.2.25
   Dihydroneopterin <-> 6-hydroxymethyl dihydropterin + Glycolaldehyde  (cytosol)
   Genes: WP_031939467.1

98. 6-hydroxymethyl-dihydropterin pyrophosphokinase, EC 2.7.6.3
   6-hydroxymethyl dihydropterin + ATP -> 6-hydroxymethyl-dihydropterin pyrophosphate + AMP + H+  (cytosol)

99. GTP cyclohydrolase II (25drapp), EC 3.5.4.25
   GTP + 3 H2O -> 2,5-Diamino-6-(ribosylamino)-4-(3H)-pyrimidinone 5'-phosphate + Formate + 2 H+ + Diphosphate  (cytosol)

100. Diaminohydroxyphosphoribosylaminopryrimidine deaminase (25drapp), EC 3.5.4.26
   2,5-Diamino-6-(ribosylamino)-4-(3H)-pyrimidinone 5'-phosphate + H+ + H2O -> 5-Amino-6-(5'-phosphoribosylamino)uracil + Ammonium  (cytosol)
   Genes: WP_051918578.1

101. 5-amino-6-(5-phosphoribosylamino)uracil reductase, EC 1.1.1.193
   5-Amino-6-(5'-phosphoribosylamino)uracil + H+ + NADPH -> 5-Amino-6-(5'-phosphoribitylamino)uracil + NADP+  (cytosol)
   Genes: WP_031940743.1

102. Pyrimidine phosphatase, EC 3.1.3.-
   5-Amino-6-(5'-phosphoribitylamino)uracil + H2O -> 4-(1-D-Ribitylamino)-5-aminouracil + Phosphate  (cytosol)

103. GTP diphosphokinase, EC 2.7.6.5
   ATP + GTP -> AMP + Guanosine 3'-diphosphate 5'-triphosphate + H+  (cytosol)
   Genes: WP_031939582.1 or WP_031940201.1

104. Guanosine 3'-diphosphate 5'-triphosphate 3'-diphosphatase, EC 3.1.7.2
   Guanosine 3'-diphosphate 5'-triphosphate + H2O -> GTP + Diphosphate  (cytosol)
   Genes: WP_031940021.1

105. Hydroxyethylthiazole kinase, EC 2.7.1.50
   4-Methyl-5-(2-hydroxyethyl)-thiazole + ATP -> 4-Methyl-5-(2-phosphoethyl)-thiazole + ADP + H+  (cytosol)
   Genes: WP_031938706.1

106. Hydroxymethylpyrimidine kinase (ATP), EC 2.7.1.49
   4-Amino-5-hydroxymethyl-2-methylpyrimidine + ATP -> 4-Amino-2-methyl-5-phosphomethylpyrimidine + ADP + H+  (cytosol)
   Genes: WP_031940807.1

107. Isochorismate synthase, EC 5.4.4.2
   Chorismate <-> Isochorismate  (cytosol)
   Genes: WP_031936485.1

108. Isochorismatase, EC 3.3.2.1
   H2O + Isochorismate -> 2,3-Dihydro-2,3-dihydroxybenzoate + Pyruvate  (cytosol)
   Genes: WP_031936488.1

109. 2,3-dihydro-2,3-dihydroxybenzoate dehydrogenase, EC 1.3.1.28
   2,3-Dihydro-2,3-dihydroxybenzoate + NAD+ <-> 2,3-Dihydroxybenzoate + H+ + NADH  (cytosol)
   Genes: WP_031936486.1 or WP_031939443.1

110. 2,3-dihydroxybenzoate adenylate synthase, EC 2.7.7.58
   2,3-Dihydroxybenzoate + ATP + H+ -> (2,3-Dihydroxybenzoyl)adenylate + Diphosphate  (cytosol)
   Genes: WP_031936487.1

111. Enterochelin synthase
   3 (2,3-Dihydroxybenzoyl)adenylate + 3 L-seryl-AMP -> 6 AMP + Enterochelin + 9 H+  (cytosol)
   Genes: WP_031937412.1 or WP_031939816.1

112. Enterochelin synthase
   3 (2,3-Dihydroxybenzoyl)adenylate + 3 L-seryl-AMP -> 6 AMP + Enterochelin + 6 H+  (cytosol)
   Genes: WP_031939816.1

113. 3-methyl-2-oxobutanoate hydroxymethyltransferase, EC 2.1.2.11
   3-Methyl-2-oxobutanoate + H2O + 5,10-Methylenetetrahydrofolate -> 2-Dehydropantoate + 5,6,7,8-Tetrahydrofolate  (cytosol)
   Genes: WP_031938694.1

114. 2-dehydropantoate 2-reductase, EC 1.1.1.169
   2-Dehydropantoate + H+ + NADPH -> NADP+ + (R)-Pantoate  (cytosol)
   Genes: WP_031939031.1

115. NAD diphosphatase, EC 3.6.1.9
   H2O + NAD+ -> AMP + 2 H+ + NMN  (cytosol)
   Genes: WP_031937449.1 or WP_031938980.1

116. Nicotinamide-nucleotide adenylyltransferase, EC 2.7.7.18
   ATP + H+ + NMN -> NAD+ + Diphosphate  (cytosol)
   Genes: WP_031940411.1

117. NAD kinase, EC 2.7.1.23
   ATP + NAD+ -> ADP + H+ + NADP+  (cytosol)
   Genes: WP_031936631.1

118. NAD nucleosidase, EC 3.5.1.-
   H2O + NAD+ -> ADPribose + H+ + Nicotinamide  (cytosol)

119. Nicotinamidase, EC 3.5.1.19
   H2O + Nicotinamide -> Nicotinate + Ammonium  (cytosol)
   Genes: WP_031939844.1

120. Nicotinic acid mononucleotide pyrophosphorylase, EC 6.3.4.21
   ATP + H2O + Nicotinate + 5-Phospho-alpha-D-ribose 1-diphosphate -> ADP + Nicotinate D-ribonucleotide + Phosphate + Diphosphate  (cytosol)
   Genes: WP_081880805.1

121. NAD synthase (nh3), EC 6.3.1.5
   ATP + Deamino-NAD+ + Ammonium -> AMP + H+ + NAD+ + Diphosphate  (cytosol)
   Genes: WP_031939017.1

122. Phosphopantothenoylcysteine decarboxylase, EC 4.1.1.36
   N-((R)-4-Phosphopantothenoyl)-L-cysteine + H+ -> CO2 + Pantetheine 4'-phosphate  (cytosol)

123. Pantetheine-phosphate adenylyltransferase, EC 2.7.7.3
   ATP + H+ + Pantetheine 4'-phosphate -> Dephospho-CoA + Diphosphate  (cytosol)
   Genes: WP_031940607.1

124. Dephospho-CoA kinase, EC 2.7.1.24
   ATP + Dephospho-CoA -> ADP + CoA + H+  (cytosol)
   Genes: WP_031938914.1

125. Ribosylnicotinamide kinase, EC 2.7.1.22
   ATP + N Ribosylnicotinamide C11H15N2O5 -> ADP + H+ + NMN  (cytosol)
   Genes: WP_031936382.1

126. (L-seryl)adenylate synthase
   ATP + H+ + L-Serine <-> Diphosphate + L-seryl-AMP  (cytosol)
   Genes: WP_051919015.1